# Proteus mirabilis C74

Carbohydrate-active enzymes of this genome, by CAZy family (locus or protein name [GenBank protein]).
Taxonomy ID: 584
Lineage: cellular organisms; Bacteria; Pseudomonadati; Pseudomonadota; Gammaproteobacteria; Enterobacterales; Morganellaceae; Proteus
Glycoside Hydrolases (GH) in 22 proteins; GlycosylTransferases (GT) in 39 proteins; Polysaccharide Lyases (PL) in 2 proteins; Carbohydrate Esterases (CE) in 3 proteins; Auxiliary Activitys (AA) in 1 proteins; Carbohydrate-Binding Modules (CBM) in 3 proteins

GH3 (1): F7R85_07275 (NagZ) [QQZ24877.1]
GH4 (1): F7R85_18115 [QQZ26888.1]
GH8 (1): F7R85_19320 [QQZ27093.1]
GH23 (4): F7R85_02840 (SltY) [QQZ24073.1]; F7R85_07880 [QQZ24995.1]; F7R85_04425 (MltC) [QQZ24373.1]; F7R85_12535 (MltF) [QQZ25856.1]
GH23+CBM50+CBM50 (1): F7R85_03935 (MltD) [QQZ24281.1]
GH24 (3): F7R85_07470 [QQZ24914.1]; F7R85_05315 [QQZ24525.1]; F7R85_12845 [QQZ25913.1]
GH32 (1): F7R85_14555 [QQZ26231.1]
GH33 (1): F7R85_18045 [QQZ26874.1]
GH65 (1): F7R85_04280 [QQZ24346.1]
GH73 (2): F7R85_16665 [QQZ26614.1]; F7R85_11295 (FlgJ) [QQZ25633.1]
GH102 (1): F7R85_15125 (MltA) [QQZ26338.1]
GH103 (1): F7R85_08480 [QQZ25104.1]
GH105 (1): F7R85_13960 [QQZ26120.1]
GH154 (1): F7R85_14025 [QQZ26133.1]
GHnc (2): F7R85_15725 [QQZ26452.1]; F7R85_07235 (MltG) [QQZ24869.1]
GT2 (9): F7R85_00150 [QQZ23586.1]; F7R85_00475 [QQZ23651.1]; F7R85_00305 [QQZ23617.1]; F7R85_00265 [QQZ23609.1]; F7R85_16375 [QQZ26560.1]; F7R85_07965 (ArnC) [QQZ25011.1]; F7R85_10540 [QQZ25490.1]; F7R85_13810 (BcsA) [QQZ26090.1]; F7R85_19290 (BcsA) [QQZ27087.1]
GT4 (9): F7R85_00300 [QQZ23616.1]; F7R85_00165 [QQZ23589.1]; F7R85_00115 [QQZ23580.1]; F7R85_00130 [QQZ23583.1]; F7R85_00125 [QQZ23582.1]; F7R85_00290 [QQZ23614.1]; F7R85_00285 [QQZ23613.1]; F7R85_00170 [QQZ23590.1]; F7R85_07000 [QQZ24826.1]
GT9 (3): F7R85_00190 (RfaC) [QQZ23594.1]; F7R85_00195 (RfaF) [QQZ23595.1]; F7R85_00160 (RfaQ) [QQZ23588.1]
GT19 (1): F7R85_14960 (LpxB) [QQZ26306.1]
GT25 (1): F7R85_00185 [QQZ23593.1]
GT26 (1): F7R85_01055 (RffM) [QQZ23746.1]
GT28 (1): F7R85_13665 (MurG) [QQZ26061.1]
GT30 (1): F7R85_00155 [QQZ23587.1]
GT51 (4): F7R85_02680 (MtgA) [QQZ24042.1]; F7R85_18850 (MrcA) [QQZ27007.1]; F7R85_12405 (PbpC) [QQZ25831.1]; F7R85_03865 (MrcB) [QQZ24268.1]
GT56 (1): F7R85_01045 [QQZ23744.1]
GT83 (2): F7R85_04215 (ArnT) [QQZ24334.1]; F7R85_07980 (ArnT) [QQZ25014.1]
GT107 (1): F7R85_00315 [QQZ23619.1]
GT119 (2): F7R85_04990 (MrdB) [QQZ24470.1]; F7R85_13670 (FtsW) [QQZ26062.1]
GT120 (1): F7R85_01050 (WzyE) [QQZ23745.1]
GT121 (1): F7R85_00135 (RfaL) [QQZ23584.1]
GTnc (1): F7R85_00120 [QQZ23581.1]
PL8 (2): F7R85_13940 [QQZ26116.1]; F7R85_13945 [QQZ26117.1]
CE9 (2): F7R85_13975 (NagA) [QQZ26123.1]; F7R85_05165 (NagA) [QQZ24497.1]
CE11 (1): F7R85_13635 (LpxC) [QQZ27215.1]
AA10 (1): F7R85_16640 [QQZ26609.1]
CBM50 (2): F7R85_08390 (MepM) [QQZ25087.1]; F7R85_14760 (NlpD) [QQZ26271.1]